# Protein homeostasis > ubiquitin-proteasome system > ubiquitin-fold protein conjugation > SUMO conjugation (sumoylation)

Organism: Asparagus officinalis
Source: MapMan bin assignment (PLAZA 5.0)

Protein homeostasis > ubiquitin-proteasome system > ubiquitin-fold protein conjugation > SUMO conjugation (sumoylation) > ubiquitin-fold protein (SUMO) (6):
- evm.TU.AsparagusV1_01.2851.V1.1
- evm.TU.AsparagusV1_02.421.V1.1
- evm.TU.AsparagusV1_04.1370.V1.1
- evm.TU.AsparagusV1_05.3189.V1.1
- evm.TU.AsparagusV1_09.795.V1.1
- evm.TU.AsparagusV1_10.548.V1.1

Protein homeostasis > ubiquitin-proteasome system > ubiquitin-fold protein conjugation > SUMO conjugation (sumoylation) > SUMO activating E1 heterodimer (4):
evm.TU.AsparagusV1_02.1093.V1.1, evm.TU.AsparagusV1_04.2687.V1.1, evm.TU.AsparagusV1_06.447.V1.1, evm.TU.AsparagusV1_07.1814.V1.1

Protein homeostasis > ubiquitin-proteasome system > ubiquitin-fold protein conjugation > SUMO conjugation (sumoylation) > SUMO conjugation E2 enzyme (SCE1) (2):
- evm.TU.AsparagusV1_03.2993.V1.1
- evm.TU.AsparagusV1_04.2413.V1.1

Protein homeostasis > ubiquitin-proteasome system > ubiquitin-fold protein conjugation > SUMO conjugation (sumoylation) > SUMO E3 ligase activities (4):
evm.TU.AsparagusV1_02.240.V1.1, evm.TU.AsparagusV1_02.241.V1.1, evm.TU.AsparagusV1_05.2961.V1.1, evm.TU.AsparagusV1_08.3431.V1.1

Protein homeostasis > ubiquitin-proteasome system > ubiquitin-fold protein conjugation > SUMO conjugation (sumoylation) > SUMO chain-forming-ligase E4 enzyme (PIAL) (2):
- evm.TU.AsparagusV1_06.1420.V1.1
- evm.TU.AsparagusV1_05.650.V1.1

Identifier: 19.2.2.2
Parent bin: Protein homeostasis > ubiquitin-proteasome system > ubiquitin-fold protein conjugation
Child terms with annotated genes: Protein homeostasis > ubiquitin-proteasome system > ubiquitin-fold protein conjugation > SUMO conjugation (sumoylation) > ubiquitin-fold protein (SUMO) (6); Protein homeostasis > ubiquitin-proteasome system > ubiquitin-fold protein conjugation > SUMO conjugation (sumoylation) > SUMO activating E1 heterodimer (4); Protein homeostasis > ubiquitin-proteasome system > ubiquitin-fold protein conjugation > SUMO conjugation (sumoylation) > SUMO conjugation E2 enzyme (SCE1) (2); Protein homeostasis > ubiquitin-proteasome system > ubiquitin-fold protein conjugation > SUMO conjugation (sumoylation) > SUMO E3 ligase activities (4); Protein homeostasis > ubiquitin-proteasome system > ubiquitin-fold protein conjugation > SUMO conjugation (sumoylation) > SUMO chain-forming-ligase E4 enzyme (PIAL) (2)
